Organism: Trichloromonas acetexigens. Proteins placed by automatic annotation (unreviewed entries).

Sub-pathway: (S)-tetrahydrodipicolinate from L-aspartate
Step 1 of 4: aspartate kinase (EC 2.7.2.4). Genes: FL622_04340 (A0A550JJD0)
  L-aspartate + ATP = 4-phospho-L-aspartate + ADP [RHEA:23776]
Step 2 of 4: aspartate-semialdehyde dehydrogenase (EC 1.2.1.11). Genes: asd (FL622_03325, A0A550JIV1)
  L-aspartate 4-semialdehyde + phosphate + NADP(+) = 4-phospho-L-aspartate + NADPH + H(+) [RHEA:24284]
Step 3 of 4: 4-hydroxy-tetrahydrodipicolinate synthase (EC 4.3.3.7). Genes: dapA (FL622_15280, A0A550J6E1)
  L-aspartate 4-semialdehyde + pyruvate = (2S,4S)-4-hydroxy-2,3,4,5-tetrahydrodipicolinate + H2O + H(+) [RHEA:34171]
Step 4 of 4: 4-hydroxy-tetrahydrodipicolinate reductase (EC 1.17.1.8). Genes: dapB (FL622_15285, A0A550J6H7)
  (S)-2,3,4,5-tetrahydrodipicolinate + NADP(+) + H2O = (2S,4S)-4-hydroxy-2,3,4,5-tetrahydrodipicolinate + NADPH + H(+) [RHEA:35331]
  (S)-2,3,4,5-tetrahydrodipicolinate + NAD(+) + H2O = (2S,4S)-4-hydroxy-2,3,4,5-tetrahydrodipicolinate + NADH + H(+) [RHEA:35323]

Sub-pathway: LL-2,6-diaminopimelate from (S)-tetrahydrodipicolinate (aminotransferase route)
Step 1 of 1: LL-diaminopimelate aminotransferase (EC 2.6.1.83). Genes: FL622_15295 (A0A550J6J4)
  (2S,6S)-2,6-diaminopimelate + 2-oxoglutarate = (S)-2,3,4,5-tetrahydrodipicolinate + L-glutamate + H2O + H(+) [RHEA:23988]

Sub-pathway: DL-2,6-diaminopimelate from LL-2,6-diaminopimelate
Step 1 of 1: diaminopimelate epimerase (EC 5.1.1.7). Genes: dapF (FL622_08325, A0A550JF23)
  (2S,6S)-2,6-diaminopimelate = meso-2,6-diaminopimelate [RHEA:15393]

Pathway: L-lysine biosynthesis via DAP pathway (amino-acid biosynthesis) in Trichloromonas acetexigens.
